A KEGG organism pathway
Organism: Lactiplantibacillus pentosus (Prokaryotes > Bacteria > Bacilli > Lactiplantibacillus)
Derived from the reference map by orthology, which does not show that the pathway is active here.

Genes
* BB562_13675: preprotein translocase subunit SecE [K03073]
* BB562_13070: preprotein translocase subunit SecG [K03075]
* BB562_12005: preprotein translocase subunit SecY [K03076]
* BB562_06070: preprotein translocase subunit YajC [K03210]
* BB562_09630: OxaA precursor [K03217]
* BB562_16320: hypothetical protein [K03217]
* BB562_13395: preprotein translocase subunit SecA [K03070; EC 7.4.2.8]
* BB562_09270: signal recognition particle-docking protein FtsY [K03110]
* BB562_09260: signal recognition particle protein [K03106; EC 3.6.5.4]

Name of this pathway: Bacterial secretion system - Lactiplantibacillus pentosus
KEGG pathway lpg03070
Class: Environmental Information Processing > Membrane transport
